Glycerol degradation via glycerol kinase pathway in Bradyrhizobium archetypum

Class: Polyol metabolism. Proteins placed by automatic annotation (unreviewed entries).

Sub-pathway: sn-glycerol 3-phosphate from glycerol
Step 1 of 1: glycerol kinase (EC 2.7.1.30). Genes: glpK (HCN50_10930, A0A7Y4H4Y5)
  glycerol + ATP = sn-glycerol 3-phosphate + ADP + H(+) [RHEA:21644]
